Agmatine biosynthesis in Shewanella maritima

Class: Amine and polyamine biosynthesis. Proteins placed by automatic annotation (unreviewed entries).

Sub-pathway: agmatine from L-arginine
Step 1 of 1: arginine decarboxylase (EC 4.1.1.19). Genes: speA (EXU30_01185, A0A411PDK7)
  L-arginine + H(+) = agmatine + CO2 [RHEA:17641]
